Tyrosine, Tryptophan, and Phenylalanine Metabolism in Geothrix fermentans DSM 14018
Subsystem of EMBL GEMs Geothrix fermentans DSM 14018, a genome-scale metabolic model of Geothrix fermentans DSM 14018. It holds 20 reactions and 28 genes.
The model file names no subsystems; reactions are grouped by the subsystem or pathway that their identifiers have in BiGG, VMH, KEGG or MetaCyc, so a group may be only a fragment of its pathway.

reaction | equation | compartment | EC | gene rule | PMID
DDPA: 3-deoxy-D-arabino-heptulosonate 7-phosphate synthetase | D-Erythrose 4-phosphate + H2O + Phosphoenolpyruvate → 2-Dehydro-3-deoxy-D-arabino-heptonate 7-phosphate + Phosphate | cytosol | 2.5.1.54 | WP_026852154.1 or WP_026852768.1 or WP_026854185.1 or WP_084511777.1 | -
DHQS: 3-dehydroquinate synthase | 2-Dehydro-3-deoxy-D-arabino-heptonate 7-phosphate → 3-Dehydroquinate + Phosphate | cytosol | 4.2.3.4 | WP_052571380.1 or WP_084511956.1 | -
DHQTi: 3-dehydroquinate dehydratase, irreversible | 3-Dehydroquinate → 3-Dehydroshikimate + H2O | cytosol | 4.2.1.10 | WP_026852373.1 | -
PHETA1: Phenylalanine transaminase | 2-Oxoglutarate + L-Phenylalanine ⇌ L-Glutamate + Phenylpyruvate | cytosol | 2.6.1.9 | WP_026852800.1 or WP_026853175.1 or WP_026853637.1 or WP_026853639.1 or WP_084511859.1 | -
TYRTA: Tyrosine transaminase | 2-Oxoglutarate + L-Tyrosine ⇌ 3-(4-Hydroxyphenyl)pyruvate + L-Glutamate | cytosol | 2.6.1.1, 2.6.1.5, 2.6.1.57 | WP_026852800.1 or WP_026853175.1 or WP_026853637.1 or WP_026853639.1 or WP_084511859.1 | -
IOR2b: Indolepyruvate ferredoxin oxidoreductase (phenylpyvurate) | CoA + Phenylpyruvate + Ferredoxin (oxidized form 4:2) ⇌ CO2 + H+ + Phenylacetyl-CoA + Ferredoxin (reduced form 4:2) | cytosol | - | WP_043483326.1 and WP_043483329.1 | -
SHKK: Shikimate kinase | ATP + Shikimate → ADP + H+ + Shikimate 5-phosphate | cytosol | 2.7.1.71 | WP_052571380.1 | -
PSCVT: 3-phosphoshikimate 1-carboxyvinyltransferase | Phosphoenolpyruvate + Shikimate 5-phosphate ⇌ 5-O-(1-Carboxyvinyl)-3-phosphoshikimate + Phosphate | cytosol | 2.5.1.19 | WP_084512413.1 | -
CHORS: Chorismate synthase | 5-O-(1-Carboxyvinyl)-3-phosphoshikimate → Chorismate + Phosphate | cytosol | 4.2.3.5 | WP_084512643.1 | -
ANS: Anthranilate synthase | Chorismate + L-Glutamine → Anthranilate + L-Glutamate + H+ + Pyruvate | cytosol | 4.1.3.27 | WP_043484901.1 or WP_052571888.1 or WP_052572067.1 or (WP_026853749.1 and WP_043484901.1) | -
ANPRT: Anthranilate phosphoribosyltransferase | Anthranilate + 5-Phospho-alpha-D-ribose 1-diphosphate → Diphosphate + N-(5-Phospho-D-ribosyl)anthranilate | cytosol | 2.4.2.18 | WP_052571887.1 | -
PRAIi: Phosphoribosylanthranilate isomerase (irreversible) | N-(5-Phospho-D-ribosyl)anthranilate → 1-(2-Carboxyphenylamino)-1-deoxy-D-ribulose 5-phosphate | cytosol | 5.3.1.24 | WP_026853750.1 | -
IGPS: Indole-3-glycerol-phosphate synthase | 1-(2-Carboxyphenylamino)-1-deoxy-D-ribulose 5-phosphate + H+ → C'-(3-Indolyl)-glycerol 3-phosphate + CO2 + H2O | cytosol | 4.1.1.48 | WP_052571888.1 or WP_084511844.1 | -
TRPS1: Tryptophan synthase (indoleglycerol phosphate) | C'-(3-Indolyl)-glycerol 3-phosphate + L-Serine → Glyceraldehyde 3-phosphate + H2O + L-Tryptophan | cytosol | 4.2.1.20 | WP_026853751.1 or (WP_026853751.1 and WP_052571889.1) | -
TRPAS2: Tryptophanase (L-tryptophan) | H2O + L-Tryptophan ⇌ Indole + Ammonium + Pyruvate | cytosol | 4.1.99.1 | WP_026853726.1 | -
TRPS2: Tryptophan synthase (indole) | Indole + L-Serine → H2O + L-Tryptophan | cytosol | 4.2.1.20 | WP_026853751.1 | -
TRPS3: Tryptophan synthase (indoleglycerol phosphate) | C'-(3-Indolyl)-glycerol 3-phosphate → Glyceraldehyde 3-phosphate + Indole | cytosol | 4.2.1.20 | WP_052571889.1 | -
CHORM: Chorismate mutase | Chorismate → Prephenate | cytosol | 5.4.99.5 | WP_026852510.1 or WP_026853083.1 or WP_026854185.1 or WP_084511777.1 | -
PPND: Prephenate dehydrogenase | NAD+ + Prephenate → 3-(4-Hydroxyphenyl)pyruvate + CO2 + NADH | cytosol | 1.3.1.12 | WP_026853083.1 | -
PPNDH: Prephenate dehydratase | H+ + Prephenate → CO2 + H2O + Phenylpyruvate | cytosol | 4.2.1.91 | WP_026852510.1 | -

Genes: WP_052571887.1, WP_043484901.1, WP_052571888.1, WP_052572067.1, WP_026853749.1, WP_026852510.1, WP_026853083.1, WP_026854185.1, WP_084511777.1, WP_084512643.1, WP_026852154.1, WP_026852768.1, WP_052571380.1, WP_084511956.1, WP_026852373.1, WP_084511844.1, WP_043483326.1, WP_043483329.1, WP_026852800.1, WP_026853175.1, WP_026853637.1, WP_026853639.1, WP_084511859.1, WP_026853750.1, WP_084512413.1, WP_026853726.1, WP_026853751.1, WP_052571889.1